Target: Cept1
Organism: Rattus norvegicus (translated from human by orthology)
Identifier: A0A8I5ZMF2

Regulation collected from pathway and interaction resources:
- Binding partners, no direction known: Cept1 [HINT, HPRD; PMID 10191259, 37137909]